Gluconeogenesis in Shewanella violacea DSS12

Class: Carbohydrate biosynthesis. Proteins placed by automatic annotation (unreviewed entries).

Member: fructose-bisphosphatase (EC 3.1.3.11). Genes: fbp (SVI_3600, D4ZC26)
  beta-D-fructose 1,6-bisphosphate + H2O = beta-D-fructose 6-phosphate + phosphate [RHEA:11064]
Member: pyruvate, water dikinase (EC 2.7.9.2). Genes: ppsA (SVI_1811, D4ZJD3)
  pyruvate + ATP + H2O = phosphoenolpyruvate + AMP + phosphate + 2 H(+) [RHEA:11364]
Member: glucose-6-phosphate isomerase (EC 5.3.1.9). Genes: pgi (SVI_0985, D4ZH07)
  alpha-D-glucose 6-phosphate = beta-D-fructose 6-phosphate [RHEA:11816]
Member: triose-phosphate isomerase (EC 5.3.1.1). Genes: tpiA (SVI_3293, D4ZB69)
  D-glyceraldehyde 3-phosphate = dihydroxyacetone phosphate [RHEA:18585]
